Organism: Halopseudomonas pachastrellae. Proteins placed by automatic annotation (unreviewed entries).

Sub-pathway: CO(2) and NH(3) from urea (urease route)
Step 1 of 1: urease (EC 3.5.1.5). Genes: ureC (BXT89_06475, A0A1S8DGL1), ureB (BXT89_06480, A0A1S8DI98), ureA (BXT89_06485, A0A1S8DIZ5)
  urea + 2 H2O + H(+) = hydrogencarbonate + 2 NH4(+) [RHEA:20557]

Pathway: urea degradation (nitrogen metabolism) in Halopseudomonas pachastrellae.
